L-threonine biosynthesis in Gynuella sunshinyii YC6258

Class: Amino-acid biosynthesis. Proteins placed by automatic annotation (unreviewed entries).

Sub-pathway: L-threonine from L-aspartate
Step 1 of 5: aspartate kinase (EC 2.7.2.4). Genes: YC6258_02537 (A0A0C5V522)
  L-aspartate + ATP = 4-phospho-L-aspartate + ADP [RHEA:23776]
Step 2 of 5: aspartate-semialdehyde dehydrogenase (EC 1.2.1.11). Genes: asd (YC6258_02947, A0A0C5V693)
  L-aspartate 4-semialdehyde + phosphate + NADP(+) = 4-phospho-L-aspartate + NADPH + H(+) [RHEA:24284]
Step 3 of 5: homoserine dehydrogenase (EC 1.1.1.3). Genes: YC6258_02443 (A0A0C5VJL1)
  L-homoserine + NAD(+) = L-aspartate 4-semialdehyde + NADH + H(+) [RHEA:15757]
Step 4 of 5: homoserine kinase (EC 2.7.1.39). Genes: thrB (YC6258_01099, A0A0C5VF12)
  L-homoserine + ATP = O-phospho-L-homoserine + ADP + H(+) [RHEA:13985]
Step 5 of 5: threonine synthase (EC 4.2.3.1). Genes: YC6258_02444 (A0A0C5VII5)
  O-phospho-L-homoserine + H2O = L-threonine + phosphate [RHEA:10840]
